MapMan bin: Protein biosynthesis > organelle machinery > mitochondrial ribosome > large ribosomal subunit proteome > component mtRPL19
Species: Cardamine hirsuta
Database: MapMan bin assignment (PLAZA 5.0)
Identifier: 17.7.1.1.18
Parent bin: Protein biosynthesis > organelle machinery > mitochondrial ribosome > large ribosomal subunit proteome

Genes assigned to this bin (1):
- CARHR201460
